MapMan bin: Protein biosynthesis > ribosome biogenesis > rRNA biosynthesis > RNA helicase (ROK1)
Species: Avicennia marina
Database: MapMan bin assignment (PLAZA 5.0)
Identifier: 17.1.1.6
Parent bin: Protein biosynthesis > ribosome biogenesis > rRNA biosynthesis

Genes assigned to this bin (1):
- MSTRG.10301
